A KEGG organism pathway
Organism: Bacteroides cellulosilyticus (Prokaryotes > Bacteria > Bacteroidota > Bacteroides)
Derived from the reference map by orthology, which does not show that the pathway is active here.

Reactions:
* L-Selenocysteine => L-Alanine + Hydrogen selenide. L-Selenocysteine + Reduced acceptor <=> Hydrogen selenide + L-Alanine + Acceptor (R03599, EC 4.4.1.16). Catalysed by cysteine desulfurase / selenocysteine lyase: sufS (BcellWH2_02415).
* Selenate => Adenylyl selenate. ATP + Selenate <=> Diphosphate + Adenylyl selenate (R04929, EC 2.7.7.4). Catalysed by sulfate adenylyltransferase subunit 1: cysN (BcellWH2_00895); sulfate adenylyltransferase subunit 2: cysD (BcellWH2_00896).
* L-Selenocystathionine => Selenohomocysteine. L-Selenocystathionine + H2O <=> Selenohomocysteine + Ammonia + Pyruvate (R04941, EC 4.4.1.13). Catalysed by cysteine-S-conjugate beta-lyase: patB_1 (BcellWH2_04086), patB_2 (BcellWH2_05006).
* Selenohomocysteine => L-Selenomethionine. Selenohomocysteine + 5-Methyltetrahydropteroyltri-L-glutamate <=> L-Selenomethionine + Tetrahydropteroyltri-L-glutamate (R09365, EC 2.1.1.13). Catalysed by 5-methyltetrahydrofolate--homocysteine methyltransferase: metH_2 (BcellWH2_01131).
* L-Selenomethionine => Selenomethionyl-tRNA(Met). ATP + L-Selenomethionine + tRNA(Met) <=> AMP + Diphosphate + Selenomethionyl-tRNA(Met) (R04773, EC 6.1.1.10). Catalysed by methionyl-tRNA synthetase: metG (BcellWH2_03099).
* Selenite => Hydrogen selenide. Hydrogen selenide + 3 NADP+ + 3 H2O <=> Selenite + 3 NADPH + 5 H+ (R03596, EC 1.8.1.9). Catalysed by thioredoxin reductase (NADPH): trxB (BcellWH2_04345).
* Methylselenic acid => Methaneselenol. 2 NADPH + 2 H+ + Methylselenic acid <=> 2 NADP+ + 2 H2O + Methaneselenol (R09372, EC 1.8.1.9). Catalysed by thioredoxin reductase (NADPH): trxB.

Name of this pathway: Selenocompound metabolism - Bacteroides cellulosilyticus
KEGG pathway bcel00450
Class: Metabolism > Metabolism of other amino acids
